Organism: Solanum lycopersicum

Inferred computationally, by protein orthology, from the curated rice pathway; names of forms and residue numbers follow that pathway's proteins.

Steps (the source gives no order):

1. beta-carotene [plastid stroma]->9-cis-beta-carotene [plastid stroma]
beta-carotene -> 9-cis-beta-carotene
Takes place in: plastid stroma
Catalyst: Solyc09g065750.3, cis-trans isomerase activity (EC 5.2)

2. 9-cis-10'-apo-beta-carotenal [plastid stroma]->(2E,4E,6E)-7-hydroxy-4-methylhepta-2,4,6-trienal [plastid stroma]
9-cis-10'-apo-beta-carotenal + 2 O2 -> (2E,4E,6E)-7-hydroxy-4-methylhepta-2,4,6-trienal + carlactone
Takes place in: plastid stroma
Catalyst: LOC101254620, oxidoreductase activity, acting on single donors with incorporation of molecular oxygen, incorporation of two atoms of oxygen (EC 1.13.11)

3. carlactone [cytosol]->strigolactone [cytosol]
carlactone -> strigolactone
Takes place in: cytosol
Catalyst: MAX1, oxidoreductase activity, acting on paired donors, with incorporation or reduction of molecular oxygen, NAD(P)H as one donor, and incorporation of one atom of oxygen (EC 1.14.13)

Members (3): LOC101254620, MAX1, Solyc09g065750.3

These steps make up the pathway: Strigolactone biosynthesis
Plant Reactome R-SLY-5367729; GO: strigolactone biosynthetic process (GO:1901601)

Parent pathway: Hormone signaling, transport, and metabolism; Strigolactone signaling